Organism: Sus scrofa

Ligands in cell-cell communication lists:
CD8A: listed by ConnectomeDB2025; inferred from the human pair; PMID 8320133

Receptor: SLA-3